Mannose type O-glycan biosynthesis - Phytohabitans flavus
KEGG pathway pfla00515
Organism: Phytohabitans flavus (Prokaryotes > Bacteria > Actinomycetota > Phytohabitans)
Projected from a reference pathway through KEGG orthologs, so not all of it need apply to this organism.
Class: Metabolism > Glycan biosynthesis and metabolism

[Reactions]
- Dolichyl phosphate D-mannose + [Protein]-L-serine => (Man)1 (Ser/Thr)1. Dolichyl phosphate D-mannose + [Protein]-L-serine <=> Dolichyl phosphate + G13027 (R07620, EC 2.4.1.109). Catalysed by dolichyl-phosphate-mannose-protein mannosyltransferase: Pflav_064630.
